UMP biosynthesis via de novo pathway in Sulfuracidifex metallicus DSM 6482 = JCM 9184

Class: Pyrimidine metabolism. Proteins placed by automatic annotation (unreviewed entries).

Sub-pathway: (S)-dihydroorotate from bicarbonate
Step 1 of 3: carbamoyl-phosphate synthase (glutamine-hydrolyzing) (EC 6.3.5.5); glutaminase (EC 3.5.1.2). Genes: carA (GC250_01580, A0A6A9QLR5)
  hydrogencarbonate + L-glutamine + 2 ATP + H2O = carbamoyl phosphate + L-glutamate + 2 ADP + phosphate + 2 H(+) [RHEA:18633]
  L-glutamine + H2O = L-glutamate + NH4(+) [RHEA:15889]
Step 1 of 3: carbamoyl-phosphate synthase (glutamine-hydrolyzing) (EC 6.3.5.5); carbamoyl-phosphate synthase (ammonia) (EC 6.3.4.16). Genes: carB (GC250_01585, A0A6A9QGH7)
  hydrogencarbonate + L-glutamine + 2 ATP + H2O = carbamoyl phosphate + L-glutamate + 2 ADP + phosphate + 2 H(+) [RHEA:18633]
  hydrogencarbonate + NH4(+) + 2 ATP = carbamoyl phosphate + 2 ADP + phosphate + 2 H(+) [RHEA:18029]
Step 2 of 3: aspartate carbamoyltransferase (EC 2.1.3.2). Genes: pyrB (GC250_01455, A0A6A9QIW5)
  carbamoyl phosphate + L-aspartate = N-carbamoyl-L-aspartate + phosphate + H(+) [RHEA:20013]

Sub-pathway: UMP from orotate
Step 1 of 2: orotate phosphoribosyltransferase (EC 2.4.2.10). Genes: pyrE (GC250_01460, A0A6A9QLU7)
  orotidine 5'-phosphate + diphosphate = orotate + 5-phospho-alpha-D-ribose 1-diphosphate [RHEA:10380]

Not placed at a step:
Other members. Genes: GC250_01435 (A0A6A9QGE7), GC250_01465 (A0A6A9QSN8)
